A KEGG organism pathway
Organism: Polaribacter litorisediminis (Prokaryotes > Bacteria > Bacteroidota > Polaribacter)
Derived from the reference map by orthology, which does not show that the pathway is active here.

[Reaction sequence 1]
Step 1: Phosphatidate => CDP-diacylglycerol. CTP + Phosphatidate <=> Diphosphate + CDP-diacylglycerol (R01799, EC 2.7.7.41). Catalysed by phosphatidate cytidylyltransferase: K8354_01795.
Step 2: CDP-diacylglycerol => Phosphatidylserine. CDP-diacylglycerol + L-Serine <=> CMP + Phosphatidylserine (R01800, EC 2.7.8.8). Catalysed by CDP-diacylglycerol---serine O-phosphatidyltransferase: K8354_08610.
Step 3: Phosphatidylserine => Phosphatidylethanolamine. Phosphatidylserine <=> Phosphatidylethanolamine + CO2 (R02055, EC 4.1.1.65). Catalysed by phosphatidylserine decarboxylase: K8354_01800.

[Further reactions]
- 1,2-Diacyl-sn-glycerol => Phosphatidate. ATP + 1,2-Diacyl-sn-glycerol <=> ADP + Phosphatidate (R02240, EC 2.7.1.107). Catalysed by diacylglycerol kinase (ATP): K8354_03925.
- sn-Glycero-3-phosphocholine => sn-Glycerol 3-phosphate + Choline. sn-Glycero-3-phosphocholine + H2O <=> Choline + sn-Glycerol 3-phosphate (R01030, EC 3.1.4.46). Catalysed by glycerophosphoryl diester phosphodiesterase: glpQ (K8354_15175).
- sn-Glycerol 3-phosphate <=> Glycerone phosphate. sn-Glycerol 3-phosphate + NAD+ <=> Glycerone phosphate + NADH + H+ (R00842, EC 1.1.1.94). Catalysed by glycerol-3-phosphate dehydrogenase (NAD(P)+): K8354_09375, K8354_15690.
- 1-Acyl-sn-glycerol 3-phosphate => Phosphatidate. Phosphatidate + CoA <=> 1-Acyl-sn-glycerol 3-phosphate + Acyl-CoA (R02241, EC 2.3.1.51). Catalysed by 1-acyl-sn-glycerol-3-phosphate acyltransferase: K8354_13910, K8354_18260.
- 2,3-Bis-(O-geranylgeranyl)-sn-glycerol 1-phosphate => 2,3-Bis-(O-phytanyl)-sn-glycerol 1-phosphate. 2,3-Bis-(O-phytanyl)-sn-glycerol 1-phosphate + 8 NAD+ <=> 2,3-Bis-(O-geranylgeranyl)-sn-glycerol 1-phosphate + 8 NADH + 8 H+ (R10325, EC 1.3.1.101). Catalysed by digeranylgeranylglycerophospholipid reductase: K8354_10745.
- 2,3-Bis-(O-geranylgeranyl)-sn-glycerol 1-phosphate => 2,3-Bis-(O-phytanyl)-sn-glycerol 1-phosphate. 2,3-Bis-(O-phytanyl)-sn-glycerol 1-phosphate + 8 NADP+ <=> 2,3-Bis-(O-geranylgeranyl)-sn-glycerol 1-phosphate + 8 NADPH + 8 H+ (R10326, EC 1.3.1.101). Catalysed by digeranylgeranylglycerophospholipid reductase: K8354_10745.
- 2,3-Bis-(O-geranylgeranyl)-sn-glycerol 1-phosphate => 2,3-Bis-(O-phytanyl)-sn-glycerol 1-phosphate. 2,3-Bis-(O-phytanyl)-sn-glycerol 1-phosphate + Acceptor <=> 2,3-Bis-(O-geranylgeranyl)-sn-glycerol 1-phosphate + Reduced acceptor (R10331, EC 1.3.7.11). Catalysed by digeranylgeranylglycerophospholipid reductase: K8354_10745.
- sn-Glycerol 3-phosphate <=> Glycerone phosphate. sn-Glycerol 3-phosphate + NADP+ <=> Glycerone phosphate + NADPH + H+ (R00844, EC 1.1.1.94). Catalysed by glycerol-3-phosphate dehydrogenase (NAD(P)+): K8354_09375, K8354_15690.
- sn-Glycerol 3-phosphate <=> Glycerone phosphate. sn-Glycerol 3-phosphate + FAD <=> Glycerone phosphate + FADH2 (R00848, EC 1.1.5.3). Catalysed by glycerol-3-phosphate dehydrogenase: K8354_15720.
- sn-Glycerol 3-phosphate => CDP-glycerol. CTP + sn-Glycerol 3-phosphate <=> Diphosphate + CDP-glycerol (R00856, EC 2.7.7.39). Catalysed by glycerol-3-phosphate cytidylyltransferase: K8354_09890.
- sn-Glycero-3-phosphoethanolamine => Ethanolamine + sn-Glycerol 3-phosphate. sn-Glycero-3-phosphoethanolamine + H2O <=> Ethanolamine + sn-Glycerol 3-phosphate (R01470, EC 3.1.4.46). Catalysed by glycerophosphoryl diester phosphodiesterase: glpQ.
- CDP-diacylglycerol => Phosphatidylglycerophosphate. CDP-diacylglycerol + sn-Glycerol 3-phosphate <=> CMP + Phosphatidylglycerophosphate (R01801, EC 2.7.8.5). Catalysed by CDP-diacylglycerol---glycerol-3-phosphate 3-phosphatidyltransferase: K8354_14845.
- Phosphatidylglycerol => Cardiolipin. Phosphatidylglycerol + Phosphatidylethanolamine <=> Cardiolipin + Ethanolamine (R11062, EC 2.7.8.-). Catalysed by cardiolipin synthase C: K8354_06750.

Name of this pathway: Glycerophospholipid metabolism - Polaribacter litorisediminis
KEGG pathway plit00564
Class: Metabolism > Lipid metabolism

[Modules complete in this genome]
- Phosphatidylethanolamine (PE) biosynthesis, PA => PS => PE (M00093)
